Selenocysteinyl-tRNA(Sec) biosynthesis in Anaerobiospirillum thomasii

Class: Aminoacyl-tRNA biosynthesis. Proteins placed by automatic annotation (unreviewed entries).

Sub-pathway: L-seryl-tRNA(Sec) from L-serine and tRNA(Sec)
Step 1 of 1: serine--tRNA ligase (EC 6.1.1.11). Genes: serS (NCTC13093_00074, A0A2X0VGW8)
  tRNA(Ser) + L-serine + ATP = L-seryl-tRNA(Ser) + AMP + diphosphate + H(+) [RHEA:12292]
  tRNA(Sec) + L-serine + ATP = L-seryl-tRNA(Sec) + AMP + diphosphate + H(+) [RHEA:42580]
